One subsystem of EMBL GEMs Nocardia asteroides NBRC 15531, a genome-scale metabolic model of Nocardia asteroides NBRC 15531: 11 reactions and 10 genes.
The model file names no subsystems; reactions are grouped by the subsystem or pathway that their identifiers have in BiGG, VMH, KEGG or MetaCyc, so a group may be only a fragment of its pathway.

1. Agmatine deaminase, EC 3.5.3.12
   Agmatine + H2O => H+ + Ammonium + N-Carbamoylputrescine  (cytosol)

2. N-carbamoylputrescine amidohydrolase
   2 H+ + 2 H2O + N-Carbamoylputrescine => Bicarbonate + Ammonium + Putrescine  (cytosol)
   Genes: EL493_RS29665 [WP_019048819_1]

3. Cyanate aminohydrolase, EC 4.2.1.104
   Cyanate + 3 H+ + Bicarbonate => 2 CO2 + Ammonium  (cytosol)
   Genes: cynS [WP_030204105_1]

4. Allantoinase, EC 3.5.2.5
   Allantoin + H2O => Allantoate + H+  (cytosol)
   Genes: puuE [WP_019049537_1]

5. Carboxylic acid dissociation
   CO2 + H2O <=> Carbonic acid  (cytosol)
   Genes: EL493_RS20725 [WP_019047241_1] or EL493_RS10850 [WP_022567130_1]

6. Nitric oxide dioxygenase, EC 1.14.12.17
   Nicotinamide adenine dinucleotide - reduced + 2 Nitric oxide + 2 O2 => H+ + Nicotinamide adenine dinucleotide + 2 Nitrate  (cytosol)
   Genes: EL493_RS25280 [WP_019047956_1]

7. Ferredoxin-nitrate reductase, EC 1.7.7.2
   2 H+ + Nitrate + 2 Reduced ferredoxin => H2O + Nitrite + 2 Oxidized ferredoxin  (cytosol)
   Genes: EL493_RS00210 [WP_019049412_1]

8. Nitrite reductase (NADH)
   4 H+ + 3 Nicotinamide adenine dinucleotide - reduced + Nitrite => H2O + 3 Nicotinamide adenine dinucleotide + Ammonium hydroxide  (cytosol)
   Genes: EL493_RS11935 [WP_019045852_1] and nirD [WP_019048673_1] and nirB [WP_019048674_1]

9. Nitrite reductase (NADPH), EC 1.7.1.4
   4 H+ + 3 Nicotinamide adenine dinucleotide phosphate - reduced + Nitrite => H2O + 3 Nicotinamide adenine dinucleotide phosphate + Ammonium hydroxide  (cytosol)
   Genes: EL493_RS11935 [WP_019045852_1] and nirD [WP_019048673_1] and nirB [WP_019048674_1]

10. Nitric oxide dioxygenase, EC 1.14.12.17
   Nicotinamide adenine dinucleotide phosphate - reduced + 2 Nitric oxide + 2 O2 => H+ + Nicotinamide adenine dinucleotide phosphate + 2 Nitrate  (cytosol)
   Genes: EL493_RS25280 [WP_019047956_1]

11. Ureidoglycolate hydrolase, EC 3.5.3.19
   2 H+ + H2O + (-)-Ureidoglycolate => CO2 + Glyoxylate + 2 Ammonium  (cytosol)

Genes: puuE, EL493_RS29665, cynS, EL493_RS20725, EL493_RS10850, EL493_RS00210, EL493_RS25280, EL493_RS11935, nirD, nirB

Subsystem: Nitrogen metabolism